Organism: Janibacter cremeus. Proteins placed by automatic annotation (unreviewed entries).

Sub-pathway: L-cysteine from L-homocysteine and L-serine
Step 1 of 2: cystathionine beta-synthase (EC 4.2.1.22). Genes: BJY20_002315 (A0A852VWA1)
  L-homocysteine + L-serine = L,L-cystathionine + H2O [RHEA:10112]

Pathway: L-cysteine biosynthesis (amino-acid biosynthesis) in Janibacter cremeus.
